LPS core biosynthesis in Actinomadura decatromicini

Class: Bacterial outer membrane biogenesis. Proteins placed by automatic annotation (unreviewed entries).

Member: D-glycero-beta-D-manno-heptose 1-phosphate adenylyltransferase (EC 2.7.7.70). Genes: rfaE2 (FXF68_05605, A0A5D3FYD8)
  D-glycero-beta-D-manno-heptose 1-phosphate + ATP + H(+) = ADP-D-glycero-beta-D-manno-heptose + diphosphate [RHEA:27465]
